One subsystem of Gut microbiome atlas model msp_1065, a genome-scale metabolic model of unclassified Veillonellaceae (metagenomic species pangenome msp_1065): 4 reactions.
The model file names no subsystems; reactions are grouped by the subsystem or pathway that their identifiers have in BiGG, VMH, KEGG or MetaCyc, so a group may be only a fragment of its pathway.

- Phosphate + Acetyl-CoA + H+ <=> CoA + Acetylphosphate in the cytosol. Acetyl-CoA:orthophosphate acetyltransferase (EC 2.3.1.8), no gene assigned.
- ADP + Acetylphosphate => ATP + Acetate + H+ in the cytosol. ATP:acetate phosphotransferase (EC 2.7.2.1, 2.7.2.15), no gene assigned.
- H2O + NAD + 3-Sulfinoalanine => NADH + H+ + L-Cysteate in the cytosol. rxn01758, no gene assigned.
- H+ + Taurine + (5-L-Glutamyl)-peptide <=> 5-Glutamyl-taurine + Peptide in the cytosol. (5-Glutamyl)-peptide:amino-acid 5-glutamyltransferase (EC 2.3.2.2), no gene assigned.

Subsystem: Taurine and hypotaurine metabolism